Lipoate biosynthesis in Aerococcus Group 1 ACS-120-V-Col10a

Genome GCF_000193205.1 (Bacilli); 1 of 3 orthologous groups present.

- LplA, Lipoate-protein ligase A (COG0095; EC 6.3.1.20): HMPREF9243_RS02110 (WP_049776721.1, 197 aa), HMPREF9243_RS02730 (WP_013669414.1, 342 aa), HMPREF9243_RS08085 (WP_041706217.1, 340 aa), HMPREF9243_RS08375 (WP_013668642.1, 337 aa)
Not found in this genome: LipA (COG0320), LipB (COG0321)
